A KEGG organism pathway
Organism: Chlamydia serpentis (Prokaryotes > Bacteria > Chlamydiota > Chlamydia)
Genes are placed on KEGG's reference pathway by orthology. The organism may not use every step.

[Genes]
- folA (C10C_0730): Dihydrofolate reductase,dihydrofolate reductase,Dihydrofolate reductase [K00287; EC 1.5.1.3]
- glyA (C10C_0475): Pyridoxal-phosphate-dependent serine hydroxymethyltransferase,serine hydroxymethyltransferase,2-amino-3-ketobutyrate coenzyme A ligase,Serine hydroxymethyltransferase [K00600; EC 2.1.2.1]
- ygfA (C10C_0734): hypothetical protein,5-formyltetrahydrofolate cyclo-ligase family protein,5-formyltetrahydrofolate cyclo-ligase,5-formyltetrahydrofolate cyclo-ligase family [K01934; EC 6.3.3.2]

Name of this pathway: Folate transport and metabolism - Chlamydia serpentis
KEGG pathway csee04981
Class: Organismal Systems > Digestive system
